K4CVG3
Organism: Solanum lycopersicum

Ligands in cell-cell communication lists:
1. K4BBL4: listed by PlantPhoneDB; from orthologs
2. K4BBL8: listed by PlantPhoneDB; from orthologs
3. Q69EZ9: listed by PlantPhoneDB; from orthologs
4. alpha-DOX2: listed by PlantPhoneDB; from orthologs